Organism: Mixta tenebrionis. Proteins placed by automatic annotation (unreviewed entries).

Other members. Genes: glgX (FKM52_11870, A0A506V940)

Pathway: glycogen degradation (glycan degradation) in Mixta tenebrionis.
